Organism: Corynebacterium urealyticum DSM 7109. Proteins placed by automatic annotation (unreviewed entries).

Sub-pathway: UDP-N-acetyl-alpha-D-glucosamine from N-acetyl-alpha-D-glucosamine 1-phosphate
Step 1 of 1: UDP-N-acetylglucosamine diphosphorylase (EC 2.7.7.23); glucosamine-1-phosphate N-acetyltransferase (EC 2.3.1.157). Genes: glmU (cu0582, B1VFK3)
  N-acetyl-alpha-D-glucosamine 1-phosphate + UTP + H(+) = UDP-N-acetyl-alpha-D-glucosamine + diphosphate [RHEA:13509]
  alpha-D-glucosamine 1-phosphate + acetyl-CoA = N-acetyl-alpha-D-glucosamine 1-phosphate + CoA + H(+) [RHEA:13725]

Pathway: UDP-N-acetyl-alpha-D-glucosamine biosynthesis (nucleotide-sugar biosynthesis) in Corynebacterium urealyticum DSM 7109.
